Regulon: F775_30957 targets
Species: Aegilops tauschii
Database: PlantRegMap
Method: promoter scan with the factor's binding motif, no further support

Genes with the motif in their promoter (184):
EPlATAG00000000155, EPlATAG00000000567, EPlATAG00000001328, EPlATAG00000001352, EPlATAG00000002048, EPlATAG00000002103, EPlATAG00000002480, EPlATAG00000002506, EPlATAG00000002733, F775_00239, F775_00352, F775_00487, F775_00657, F775_00859, F775_00898, F775_01140, F775_01196, F775_01311, F775_01351, F775_01391, F775_01476, F775_01666, F775_01711, F775_02388, F775_02458,
F775_02487, F775_02755, F775_02759, F775_02865, F775_03293, F775_03625, F775_03918, F775_04052, F775_04320, F775_04349, F775_04870, F775_05095, F775_05196, F775_05275, F775_05368, F775_05504, F775_05569, F775_06378, F775_06435, F775_07104, F775_07110, F775_07161, F775_07478, F775_07978, F775_08016,
F775_08310, F775_09509, F775_09547, F775_09989, F775_10061, F775_10104, F775_10155, F775_10324, F775_10584, F775_10847, F775_11209, F775_11227, F775_11284, F775_11610, F775_11733, F775_11837, F775_11849, F775_11931, F775_12115, F775_12140, F775_12231, F775_12354, F775_12370, F775_12681, F775_13003,
F775_13241, F775_13245, F775_13332, F775_13589, F775_13648, F775_13881, F775_13977, F775_14003, F775_14015, F775_14753, F775_14921, F775_15276, F775_15805, F775_16165, F775_16404, F775_16500, F775_16505, F775_16573, F775_16634, F775_16645, F775_16700, F775_16965, F775_17041, F775_17322, F775_17366,
F775_17431, F775_17923, F775_18103, F775_18105, F775_18282, F775_18437, F775_18447, F775_18450, F775_19741, F775_19795, F775_19826, F775_19941, F775_20184, F775_20247, F775_20484, F775_21164, F775_21688, F775_21799, F775_21810, F775_21878, F775_21889, F775_21955, F775_22497, F775_22523, F775_22531,
F775_22730, F775_22808, F775_22823, F775_23176, F775_24655, F775_24922, F775_25158, F775_25613, F775_25746, F775_25877, F775_26811, F775_26969, F775_27008, F775_27185, F775_27439, F775_27671, F775_27918, F775_28447, F775_28617, F775_29017, F775_29022, F775_29255, F775_29396, F775_29576, F775_29686,
F775_29714, F775_29864, F775_29951, F775_30076, F775_30117, F775_30996, F775_31314, F775_31330, F775_31519, F775_32084, F775_32571, F775_32820, F775_32925, F775_33074, F775_33250, F775_33302, F775_42328, F775_42520, F775_42557, F775_42788, F775_42918, F775_43009, F775_43014, F775_43194, F775_43243,
F775_43253, F775_43587, F775_43960, F775_44053, F775_52389, F775_52435, F775_52470, F775_52575, F775_52697
